Vitamin B6 metabolism - Corynebacterium callunae
KEGG pathway ccn00750
Organism: Corynebacterium callunae (Prokaryotes > Bacteria > Actinomycetota > Corynebacterium)
Projected from a reference pathway through KEGG orthologs, so not all of it need apply to this organism.
Class: Metabolism > Metabolism of cofactors and vitamins

Reactions:
- 2-Oxo-3-hydroxy-4-phosphobutanoate <=> O-Phospho-4-hydroxy-L-threonine. O-Phospho-4-hydroxy-L-threonine + 2-Oxoglutarate <=> 2-Oxo-3-hydroxy-4-phosphobutanoate + L-Glutamate (R05085, EC 2.6.1.52). Catalysed by phosphoserine aminotransferase: H924_03990.
- D-Ribose 5-phosphate + D-Glyceraldehyde 3-phosphate + L-Glutamine => Pyridoxal phosphate. D-Ribose 5-phosphate + D-Glyceraldehyde 3-phosphate + L-Glutamine <=> Pyridoxal phosphate + L-Glutamate + 3 H2O + Orthophosphate (R10089, EC 4.3.3.6). Catalysed by pyridoxal 5'-phosphate synthase pdxS subunit: H924_03585; pyridoxal 5'-phosphate synthase pdxT subunit: H924_03590.
- O-Phospho-4-hydroxy-L-threonine => 4-Hydroxy-L-threonine. O-Phospho-4-hydroxy-L-threonine + H2O <=> 4-Hydroxy-L-threonine + Orthophosphate (R05086, EC 4.2.3.1). Catalysed by threonine synthase: H924_09360.
- Pyridoxal => Pyridoxal phosphate. ATP + Pyridoxal <=> ADP + Pyridoxal phosphate (R00174, EC 2.7.1.35). Catalysed by pyridoxine kinase: H924_12890.
- Pyridoxine => Pyridoxine phosphate. ATP + Pyridoxine <=> ADP + Pyridoxine phosphate (R01909, EC 2.7.1.35). Catalysed by pyridoxine kinase: H924_12890.
- Pyridoxamine => Pyridoxamine phosphate. ATP + Pyridoxamine <=> ADP + Pyridoxamine phosphate (R02493, EC 2.7.1.35). Catalysed by pyridoxine kinase: H924_12890.

Modules complete in this genome:
- Pyridoxal phosphate biosynthesis, R5P + glyceraldehyde-3P + glutamine => pyridoxal-P (M00916)
